Threonine biosynthesis in Methanothrix soehngenii GP6

Genome GCF_000204415.1 (Euryarchaeota); 1 of 3 orthologous groups present.

- ThrC, Threonine synthase (COG0498; EC 4.2.3.1): MCON_RS00710 (WP_013718133.1, 449 aa), MCON_RS00830 (WP_013718157.1, 407 aa)
Not found in this genome: ThrB (COG0083), SrkA (COG2334)
